Phenylacetate degradation in Acinetobacter courvalinii

Class: Aromatic compound metabolism. Proteins placed by automatic annotation (unreviewed entries).

Member: phenylacetate--CoA ligase (EC 6.2.1.30). Genes: F888_02132 (N9RFM5)
  2-phenylacetate + ATP + CoA = phenylacetyl-CoA + AMP + diphosphate [RHEA:20956]
